Organism: Sequoiadendron giganteum
Source: MapMan bin assignment (PLAZA 5.0)

SSO1653-like group (5):
SEGI_23197, SEGI_24237, SEGI_24909, SEGI_26880, SEGI_32379

Rad5/16-like group (3):
SEGI_10641 SEGI_35829 SEGI_29164

SMARCAL1-like group (1):
SEGI_38041

MapMan bin: Chromatin organisation > nucleosome remodeling > other chromatin remodeling activities
Identifier: 12.4.8
Parent bin: Chromatin organisation > nucleosome remodeling
Child terms with annotated genes: Chromatin organisation > nucleosome remodeling > other chromatin remodeling activities > SSO1653-like group (5); Chromatin organisation > nucleosome remodeling > other chromatin remodeling activities > Rad5/16-like group (3); Chromatin organisation > nucleosome remodeling > other chromatin remodeling activities > SMARCAL1-like group (1)
